Protein homeostasis > ubiquitin-proteasome system > ubiquitin-fold protein conjugation > ubiquitin conjugation (ubiquitylation) > ubiquitin-ligase E3 activities
Prasinoderma coloniale, MapMan bin assignment (PLAZA 5.0)

Identifier: 19.2.2.1.4
Parent bin: Protein homeostasis > ubiquitin-proteasome system > ubiquitin-fold protein conjugation > ubiquitin conjugation (ubiquitylation)
Child terms with annotated genes: Protein homeostasis > ubiquitin-proteasome system > ubiquitin-fold protein conjugation > ubiquitin conjugation (ubiquitylation) > ubiquitin-ligase E3 activities > HECT-type E3 ligase activities (4); Protein homeostasis > ubiquitin-proteasome system > ubiquitin-fold protein conjugation > ubiquitin conjugation (ubiquitylation) > ubiquitin-ligase E3 activities > RING-domain E3 ligase activities (6); Protein homeostasis > ubiquitin-proteasome system > ubiquitin-fold protein conjugation > ubiquitin conjugation (ubiquitylation) > ubiquitin-ligase E3 activities > RBR-type E3 ligase activities (1)

Protein homeostasis > ubiquitin-proteasome system > ubiquitin-fold protein conjugation > ubiquitin conjugation (ubiquitylation) > ubiquitin-ligase E3 activities > HECT-type E3 ligase activities (4):
- PRCOL_00004930
- PRCOL_00003905
- PRCOL_00006444
- PRCOL_00002563

Protein homeostasis > ubiquitin-proteasome system > ubiquitin-fold protein conjugation > ubiquitin conjugation (ubiquitylation) > ubiquitin-ligase E3 activities > RING-domain E3 ligase activities (6):
- PRCOL_00000786
- PRCOL_00005121
- PRCOL_00004218
- PRCOL_00000382
- PRCOL_00005814
- PRCOL_00000906

Protein homeostasis > ubiquitin-proteasome system > ubiquitin-fold protein conjugation > ubiquitin conjugation (ubiquitylation) > ubiquitin-ligase E3 activities > RBR-type E3 ligase activities (1):
- PRCOL_00006852
